Thiamine diphosphate biosynthesis in Chitinophaga ginsengisoli

Class: Cofactor biosynthesis. Proteins placed by automatic annotation (unreviewed entries).

Sub-pathway: thiamine phosphate from 4-amino-2-methyl-5-diphosphomethylpyrimidine and 4-methyl-5-(2-phosphoethyl)-thiazole
Step 1 of 1: thiamine phosphate synthase (EC 2.5.1.3). Genes: thiE (CLV42_101180, A0A2P8GN81)
  4-methyl-5-(2-phosphooxyethyl)-thiazole + 4-amino-2-methyl-5-(diphosphooxymethyl)pyrimidine + H(+) = thiamine phosphate + diphosphate [RHEA:22328]
  2-(2-carboxy-4-methylthiazol-5-yl)ethyl phosphate + 4-amino-2-methyl-5-(diphosphooxymethyl)pyrimidine + 2 H(+) = thiamine phosphate + CO2 + diphosphate [RHEA:47848]
  2-[(2R,5Z)-2-carboxy-4-methylthiazol-5(2H)-ylidene]ethyl phosphate + 4-amino-2-methyl-5-(diphosphooxymethyl)pyrimidine + 2 H(+) = thiamine phosphate + CO2 + diphosphate [RHEA:47844]

Sub-pathway: thiamine diphosphate from thiamine phosphate
Step 1 of 1: thiamine-phosphate kinase (EC 2.7.4.16). Genes: thiL (CLV42_101568, A0A2P8GPC0)
  thiamine phosphate + ATP = thiamine diphosphate + ADP [RHEA:15913]

Not placed at a step:
Member: phosphomethylpyrimidine synthase (EC 4.1.99.17). Genes: thiC (CLV42_101177, A0A2P8GN89)
  5-amino-1-(5-phospho-beta-D-ribosyl)imidazole + S-adenosyl-L-methionine = 4-amino-2-methyl-5-(phosphooxymethyl)pyrimidine + CO + 5'-deoxyadenosine + formate + L-methionine + 3 H(+) [RHEA:24840]
Member: thiazole synthase (EC 2.8.1.10). Genes: thiG (CLV42_101181, A0A2P8GN82)
  [ThiS sulfur-carrier protein]-C-terminal-Gly-aminoethanethioate + 2-iminoacetate + 1-deoxy-D-xylulose 5-phosphate = [ThiS sulfur-carrier protein]-C-terminal Gly-Gly + 2-[(2R,5Z)-2-carboxy-4-methylthiazol-5(2H)-ylidene]ethyl phosphate + 2 H2O + H(+) [RHEA:26297]
